Fatty acid beta-oxidation in Kitasatospora kifunensis

Class: Lipid metabolism. Proteins placed by automatic annotation (unreviewed entries).

Member: 3-hydroxyacyl-CoA dehydrogenase (EC 1.1.1.35). Genes: FHR34_001635 (A0A7W7QZE1), FHR34_004787 (A0A7W7R5M3)
  a (3S)-3-hydroxyacyl-CoA + NAD(+) = a 3-oxoacyl-CoA + NADH + H(+) [RHEA:22432]
